UMP biosynthesis via salvage pathway in Micromonospora chokoriensis

Class: Pyrimidine metabolism. Proteins placed by automatic annotation (unreviewed entries).

Sub-pathway: UMP from uracil
Step 1 of 1: uracil phosphoribosyltransferase (EC 2.4.2.9). Genes: GA0070612_0443 (A0A1C4UIC8)
  UMP + diphosphate = 5-phospho-alpha-D-ribose 1-diphosphate + uracil [RHEA:13017]
